One subsystem of Gut microbiome atlas model msp_1215, a genome-scale metabolic model of unclassified Porphyromonas (metagenomic species pangenome msp_1215): 12 reactions.
The model file names no subsystems; reactions are grouped by the subsystem or pathway that their identifiers have in BiGG, VMH, KEGG or MetaCyc, so a group may be only a fragment of its pathway.

1. Phosphoenolpyruvate:D-erythrose-4-phosphate, EC 2.5.1.54, 4.1.2.15
   H2O + Phosphoenolpyruvate + D-Erythrose4-phosphate => Phosphate + H+ + DAHP  (cytosol)

2. 2-Dehydro-3-deoxy-D-arabino-heptonate 7-phosphate phosphate-lyase, EC 4.2.3.4, 4.6.1.3
   DAHP => Phosphate + H+ + 5-Dehydroquinate  (cytosol)

3. 3-Dehydroquinate hydro-lyase, EC 4.2.1.10
   5-Dehydroquinate => H2O + 3-Dehydroshikimate  (cytosol)

4. ATP:shikimate 3-phosphotransferase, EC 2.7.1.71
   ATP + Shikimate => ADP + 3-phosphoshikimate  (cytosol)

5. Phosphoenolpyruvate:3-phosphoshikimate, EC 2.5.1.19
   Phosphoenolpyruvate + 3-phosphoshikimate <=> Phosphate + H+ + 5-O--1-Carboxyvinyl-3-phosphoshikimate  (cytosol)

6. 5-O-(1-Carboxyvinyl)-3-phosphoshikimate phosphate-lyase, EC 4.2.3.5
   5-O--1-Carboxyvinyl-3-phosphoshikimate => Phosphate + H+ + Chorismate  (cytosol)

7. Chorismate pyruvate-lyase (amino-accepting), EC 4.1.3.27
   NH3 + Chorismate => H2O + Pyruvate + H+ + Anthranilate  (cytosol)

8. Chorismate pyruvate-lyase (amino-accepting), EC 4.1.3.27
   L-Glutamine + Chorismate => Pyruvate + L-Glutamate + H+ + Anthranilate  (cytosol)

9. Chorismate pyruvatemutase, EC 5.4.99.5
   Chorismate => Prephenate  (cytosol)

10. Prephenate:NAD+ oxidoreductase(decarboxylating), EC 1.3.1.12, 1.3.1.43, 1.3.1.52
   NAD + Prephenate => NADH + CO2 + p-hydroxyphenylpyruvate  (cytosol)

11. N-(5-Phospho-beta-D-ribosyl)anthranilate ketol-isomerase, EC 5.3.1.24
   N-5-phosphoribosyl-anthranilate <=> 1-(2-carboxyphenylamino)-1-deoxyribulose 5-phosphate  (cytosol)

12. 1-(2-Carboxyphenylamino)-1-deoxy-D-ribulose-5-phosphate, EC 4.1.1.48
   H+ + 1-(2-carboxyphenylamino)-1-deoxyribulose 5-phosphate => H2O + CO2 + Indoleglycerol phosphate  (cytosol)

Subsystem: Phenylalanine, tyrosine and tryptophan biosynthesis